L-tryptophan biosynthesis in Alteromonas hispanica

Class: Amino-acid biosynthesis. Proteins placed by automatic annotation (unreviewed entries).

Sub-pathway: L-tryptophan from chorismate
Step 1 of 5: anthranilate synthase (EC 4.1.3.27). Genes: GTW09_05460 (A0A6L9MS63)
  chorismate + L-glutamine = anthranilate + pyruvate + L-glutamate + H(+) [RHEA:21732]
Step 2 of 5: anthranilate phosphoribosyltransferase (EC 2.4.2.18). Genes: trpD (GTW09_05450, A0A6L9MSN8)
  N-(5-phospho-beta-D-ribosyl)anthranilate + diphosphate = 5-phospho-alpha-D-ribose 1-diphosphate + anthranilate [RHEA:11768]
Step 4 of 5: indole-3-glycerol-phosphate synthase (EC 4.1.1.48); phosphoribosylanthranilate isomerase (EC 5.3.1.24). Genes: trpCF (GTW09_05445, A0A6L9MRW6)
  1-(2-carboxyphenylamino)-1-deoxy-D-ribulose 5-phosphate + H(+) = (1S,2R)-1-C-(indol-3-yl)glycerol 3-phosphate + CO2 + H2O [RHEA:23476]
  N-(5-phospho-beta-D-ribosyl)anthranilate = 1-(2-carboxyphenylamino)-1-deoxy-D-ribulose 5-phosphate [RHEA:21540]
Step 5 of 5: tryptophan synthase (EC 4.2.1.20). Genes: trpA (GTW09_05435, A0A6L9MS41), trpB (GTW09_05440, A0A6L9MSK5)
  (1S,2R)-1-C-(indol-3-yl)glycerol 3-phosphate + L-serine = D-glyceraldehyde 3-phosphate + L-tryptophan + H2O [RHEA:10532]
